A KEGG organism pathway
Organism: Vibrio antiquarius (Prokaryotes > Bacteria > other Gammaproteobacteria > Vibrio)
The steps and any description are KEGG's general ones. This genome's genes are matched to them by orthology.

Reaction sequence 1
Step 1: L-Aspartate => 4-Phospho-L-aspartate. ATP + L-Aspartate <=> ADP + 4-Phospho-L-aspartate (R00480, EC 2.7.2.4). Catalysed by aspartate kinase: VEA_002356, VEA_003602, VEA_002522; bifunctional aspartokinase / homoserine dehydrogenase 1: VEA_004457; bifunctional aspartokinase / homoserine dehydrogenase 2: VEA_002307.
Step 2: 4-Phospho-L-aspartate => L-Aspartate 4-semialdehyde. L-Aspartate 4-semialdehyde + Orthophosphate + NADP+ <=> 4-Phospho-L-aspartate + NADPH + H+ (R02291, EC 1.2.1.11). Catalysed by aspartate-semialdehyde dehydrogenase: VEA_002872, VEA_002928.
Step 3: L-Aspartate 4-semialdehyde <=> L-Homoserine. L-Homoserine + NAD+ <=> L-Aspartate 4-semialdehyde + NADH + H+ (R01773, EC 1.1.1.3). Catalysed by bifunctional aspartokinase / homoserine dehydrogenase 1: VEA_004457; bifunctional aspartokinase / homoserine dehydrogenase 2: VEA_002307. Alternatively: L-Homoserine + NADP+ <=> L-Aspartate 4-semialdehyde + NADPH + H+ (R01775, EC 1.1.1.3). Catalysed by bifunctional aspartokinase / homoserine dehydrogenase 1: VEA_004457; bifunctional aspartokinase / homoserine dehydrogenase 2: VEA_002307.
Step 4: L-Homoserine => O-Phospho-L-homoserine. ATP + L-Homoserine <=> ADP + O-Phospho-L-homoserine (R01771, EC 2.7.1.39). Catalysed by homoserine kinase: VEA_004456.
Step 5: O-Phospho-L-homoserine => L-Threonine. O-Phospho-L-homoserine + H2O <=> L-Threonine + Orthophosphate (R01466, EC 4.2.3.1). Catalysed by threonine synthase: VEA_004455.

Reaction sequence 2
Step 1: L-Aspartate => 4-Phospho-L-aspartate. Reaction R00480 (VEA_002356, VEA_003602, VEA_002522, VEA_004457, VEA_002307), as in step 1 of reaction sequence 1.
Step 2: 4-Phospho-L-aspartate => L-Aspartate 4-semialdehyde. Reaction R02291 (VEA_002872, VEA_002928), as in step 2 of reaction sequence 1.
Step 3: L-Aspartate 4-semialdehyde => L-2,4-Diaminobutanoate. L-Glutamate + L-Aspartate 4-semialdehyde <=> 2-Oxoglutarate + L-2,4-Diaminobutanoate (R06977, EC 2.6.1.76). Catalysed by diaminobutyrate-2-oxoglutarate transaminase: VEA_003101, VEA_003604; L-2,4-diaminobutyrate transaminase: VEA_000637.
Step 4: L-2,4-Diaminobutanoate => N(gamma)-Acetyldiaminobutyrate. L-2,4-Diaminobutanoate + Acetyl-CoA <=> N(gamma)-Acetyldiaminobutyrate + CoA (R06978, EC 2.3.1.178). Catalysed by L-2,4-diaminobutyric acid acetyltransferase: VEA_003605.
Step 5: N(gamma)-Acetyldiaminobutyrate => Ectoine. N(gamma)-Acetyldiaminobutyrate <=> H2O + Ectoine (R06979, EC 4.2.1.108). Catalysed by L-ectoine synthase: VEA_003603.

Reaction sequence 3
Step 1: Ectoine => N(alpha)-Acetyl-L-2,4-diaminobutyrate. Ectoine + H2O <=> N(alpha)-Acetyl-L-2,4-diaminobutyrate (R09800, EC 3.5.4.44). Catalysed by ectoine hydrolase: VEA_000632.
Step 2: N(alpha)-Acetyl-L-2,4-diaminobutyrate => L-2,4-Diaminobutanoate. N(alpha)-Acetyl-L-2,4-diaminobutyrate + H2O <=> L-2,4-Diaminobutanoate + Acetate (R09801, EC 3.5.1.125). Catalysed by N2-acetyl-L-2,4-diaminobutanoate deacetylase: VEA_000633.
Step 3: L-2,4-Diaminobutanoate => L-Aspartate 4-semialdehyde. Reaction R06977 (VEA_003101, VEA_003604, VEA_000637), as in step 3 of reaction sequence 2.
Step 4: L-Aspartate 4-semialdehyde => L-Aspartate. L-Aspartate 4-semialdehyde + NAD+ + H2O <=> L-Aspartate + NADH + H+ (R09805, EC 1.2.1.-). Catalysed by aspartate-semialdehyde dehydrogenase: VEA_000636.

Reaction sequence 4
Step 1: 3-Phospho-D-glycerate <=> 3-Phosphonooxypyruvate. 3-Phospho-D-glycerate + NAD+ <=> 3-Phosphonooxypyruvate + NADH + H+ (R01513, EC 1.1.1.95). Catalysed by D-3-phosphoglycerate dehydrogenase / 2-oxoglutarate reductase: VEA_002479.
Step 2: 3-Phosphonooxypyruvate <=> O-Phospho-L-serine. O-Phospho-L-serine + 2-Oxoglutarate <=> 3-Phosphonooxypyruvate + L-Glutamate (R04173, EC 2.6.1.52). Catalysed by phosphoserine aminotransferase: VEA_003748.
Step 3: O-Phospho-L-serine => L-Serine. O-Phospho-L-serine + H2O <=> L-Serine + Orthophosphate (R00582, EC 3.1.3.3). Catalysed by phosphoserine phosphatase: VEA_002634.

Reaction sequence 5
Step 1: Choline => Betaine aldehyde. Choline + Acceptor <=> Betaine aldehyde + Reduced acceptor (R01025, EC 1.1.99.1). Catalysed by choline dehydrogenase: VEA_000364.
Step 2: Betaine aldehyde => Betaine. Betaine aldehyde + NAD+ + H2O <=> Betaine + NADH + 2 H+ (R02565, EC 1.2.1.8). Catalysed by betaine-aldehyde dehydrogenase: VEA_000365. Alternatively: Betaine aldehyde + NADP+ + H2O <=> Betaine + NADPH + 2 H+ (R02566, EC 1.2.1.8). Catalysed by betaine-aldehyde dehydrogenase: VEA_000365.

Reaction sequence 6
Step 1: Glycine + Lipoylprotein <=> [Protein]-S8-aminomethyldihydrolipoyllysine + CO2 (R03425, EC 1.4.4.2). Catalysed by glycine cleavage system P protein (glycine dehydrogenase): VEA_000234.
Step 2: [Protein]-S8-aminomethyldihydrolipoyllysine + Tetrahydrofolate <=> Dihydrolipoylprotein + 5,10-Methylenetetrahydrofolate + Ammonia (R04125, EC 2.1.2.10). Catalysed by glycine cleavage system T protein (aminomethyltransferase): VEA_000230.
Step 3: Dihydrolipoylprotein => Lipoylprotein. Dihydrolipoylprotein + NAD+ <=> Lipoylprotein + NADH + H+ (R03815, EC 1.8.1.4). Catalysed by dihydrolipoyl dehydrogenase: VEA_002318, VEA_002552.
Step 4: From the substrate of step 2: Glycine + Tetrahydrofolate => Ammonia + 5,10-Methylenetetrahydrofolate. Glycine + Tetrahydrofolate + NAD+ <=> 5,10-Methylenetetrahydrofolate + Ammonia + CO2 + NADH + H+ (R01221, EC 1.4.1.27). Catalysed by glycine cleavage system P protein (glycine dehydrogenase): VEA_000234; dihydrolipoyl dehydrogenase: VEA_002318, VEA_002552; glycine cleavage system T protein (aminomethyltransferase): VEA_000230; glycine cleavage system H protein: VEA_000233.

Further reactions
* Glycine <=> L-Serine. 5,10-Methylenetetrahydrofolate + Glycine + H2O <=> Tetrahydrofolate + L-Serine (R00945, EC 2.1.2.1). Catalysed by glycine hydroxymethyltransferase: VEA_000232, VEA_004230.
* L-Serine => Pyruvate. L-Serine <=> Pyruvate + Ammonia (R00220, EC 4.3.1.17, 4.3.1.19). Catalysed by L-serine dehydratase: VEA_003155, VEA_000749; threonine dehydratase: VEA_002037, VEA_000638.
* 5-Hydroxyectoine <=> (2S,3S)-2-Acetamido-3-hydroxy-4-aminobutyrate. 5-Hydroxyectoine + H2O <=> (2S,3S)-2-Acetamido-3-hydroxy-4-aminobutyrate (R13638, EC 3.5.4.44). Catalysed by ectoine hydrolase: VEA_000632.
* (2S,3S)-2-Acetamido-3-hydroxy-4-aminobutyrate => 4-Amino-L-allothreonine. (2S,3S)-2-Acetamido-3-hydroxy-4-aminobutyrate + H2O <=> 4-Amino-L-allothreonine + Acetate (R13639, EC 3.5.1.125). Catalysed by N2-acetyl-L-2,4-diaminobutanoate deacetylase: VEA_000633.
* L-Threonine <=> Glycine. L-Threonine <=> Glycine + Acetaldehyde (R00751, EC 4.1.2.48). Catalysed by threonine aldolase: VEA_000046.
* Glycine <=> L-2-Amino-3-oxobutanoic acid. Acetyl-CoA + Glycine <=> CoA + L-2-Amino-3-oxobutanoic acid (R00371, EC 2.3.1.29). Catalysed by glycine C-acetyltransferase: VEA_001212.
* Glycine <=> Glyoxylate. Glycine + 2-Oxoglutarate <=> Glyoxylate + L-Glutamate (R00372, EC 2.6.1.44). Catalysed by alanine-glyoxylate transaminase / serine-glyoxylate transaminase / serine-pyruvate transaminase: VEA_002358.
* Glycine <=> L-Allothreonine. L-Allothreonine <=> Glycine + Acetaldehyde (R06171, EC 4.1.2.48). Catalysed by threonine aldolase: VEA_000046.
* L-Threonine => 2-Oxobutanoate. L-Threonine <=> 2-Oxobutanoate + Ammonia (R00996, EC 4.3.1.19). Catalysed by threonine dehydratase: VEA_002037, VEA_000638.
* L-Threonine => L-2-Amino-3-oxobutanoic acid. L-Threonine + NAD+ <=> L-2-Amino-3-oxobutanoic acid + NADH + H+ (R01465, EC 1.1.1.103). Catalysed by threonine 3-dehydrogenase: VEA_001213.
* L-Serine <=> Hydroxypyruvate. L-Serine + Pyruvate <=> Hydroxypyruvate + L-Alanine (R00585, EC 2.6.1.51). Catalysed by alanine-glyoxylate transaminase / serine-glyoxylate transaminase / serine-pyruvate transaminase: VEA_002358.
* L-Serine <=> Glycine. L-Serine + Glyoxylate <=> Hydroxypyruvate + Glycine (R00588, EC 2.6.1.45). Catalysed by alanine-glyoxylate transaminase / serine-glyoxylate transaminase / serine-pyruvate transaminase: VEA_002358.
* L-Serine <=> D-Serine (R00589, EC 5.1.1.10). Catalysed by amino-acid racemase: VEA_000098; amino-acid racemase: VEA_000054.
* D-Serine <=> Pyruvate. D-Serine <=> Pyruvate + Ammonia (R00221, EC 4.3.1.18). Catalysed by D-serine dehydratase: VEA_003747.
* L-Serine => Phosphatidylserine. CDP-diacylglycerol + L-Serine <=> CMP + Phosphatidylserine (R01800, EC 2.7.8.8). Catalysed by CDP-diacylglycerol---serine O-phosphatidyltransferase: VEA_002160.
* L-Serine => L-Tryptophan. L-Serine + Indoleglycerol phosphate <=> L-Tryptophan + D-Glyceraldehyde 3-phosphate + H2O (R02722, EC 4.2.1.20). Catalysed by tryptophan synthase alpha chain: VEA_003083; tryptophan synthase beta chain: VEA_003084, VEA_001499.
* D-Glycerate <=> Hydroxypyruvate. D-Glycerate + NAD+ <=> Hydroxypyruvate + NADH + H+ (R01388, EC 1.1.1.29). Catalysed by glycerate dehydrogenase: VEA_002395.
* D-Glycerate => 2-Phospho-D-glycerate. D-Glycerate + ATP <=> 2-Phospho-D-glycerate + ADP (R08572, EC 2.7.1.165). Catalysed by glycerate 2-kinase: VEA_000882.
* 2-Phospho-D-glycerate <=> 3-Phospho-D-glycerate (R01518, EC 5.4.2.12). Catalysed by 2,3-bisphosphoglycerate-independent phosphoglycerate mutase: VEA_002247.

The pathway described above: Glycine, serine and threonine metabolism - Vibrio antiquarius
KEGG pathway vex00260
Class: Metabolism > Amino acid metabolism

Modules complete in this genome
* Serine biosynthesis, glycerate-3P => serine (M00020)
* Ectoine biosynthesis, aspartate => ectoine (M00033)
* Threonine biosynthesis, aspartate => homoserine => threonine (M00018)
* Betaine biosynthesis, choline => betaine (M00555)
* Glycine cleavage system (M00621)
* Ectoine degradation, ectoine => aspartate (M00919)
